MapMan bin: Coenzyme metabolism > prenylquinone biosynthesis > ubiquinone biosynthesis > accessory protein activities > accessory protein (COQ9)
Species: Solanum lycopersicum
Database: MapMan bin assignment (MapMan store resource 539)
Identifier: 7.8.3.5.3
Parent bin: Coenzyme metabolism > prenylquinone biosynthesis > ubiquinone biosynthesis > accessory protein activities

Genes assigned to this bin (1):
- LOC101248498 (uncharacterized LOC101248498)
